Membrane Lipid Metabolism in Spirosoma radiotolerans DG5A
Subsystem of EMBL GEMs Spirosoma radiotolerans DG5A, a genome-scale metabolic model of Spirosoma radiotolerans DG5A. It holds 46 reactions and 27 genes.
The model file names no subsystems; reactions are grouped by the subsystem or pathway that their identifiers have in BiGG, VMH, KEGG or MetaCyc, so a group may be only a fragment of its pathway.

1. Acetyl-CoA acyltransferase (hexadecanoyl-CoA), (r)
   3-Oxooctadecanoyl-CoA + CoA <=> Acetyl-CoA + Palmitoyl-CoA (n-C16:0CoA)  (cytosol)
   Genes: WP_046375314.1 or WP_046575058.1

2. Acetyl-CoA C-acetyltransferase, EC 2.3.1.9
   2 Acetyl-CoA <=> Acetoacetyl-CoA + CoA  (cytosol)
   Genes: WP_046375314.1 or WP_046575058.1 or WP_046578721.1

3. 3-hydroxyacyl-CoA dehydrogenase (acetoacetyl-CoA), EC 1.1.1.35
   Acetoacetyl-CoA + H+ + NADH <=> (S)-3-Hydroxybutanoyl-CoA + NAD+  (cytosol)
   Genes: WP_046375835.1

4. 3-hydroxyacyl-CoA dehydrogenase (acetoacetyl-CoA), EC 1.1.1.35
   (S)-3-Hydroxybutanoyl-CoA + NAD+ => Acetoacetyl-CoA + H+ + NADH  (cytosol)
   Genes: WP_046375785.1

5. 3-ketoacyl-CoA thiolase, EC 2.3.1.9
   Acetoacetyl-CoA + CoA => 2 Acetyl-CoA  (cytosol)
   Genes: WP_046575058.1

6. Acetyl-CoA C-acyltransferase (butanoyl-CoA) (r), EC 2.3.1.9
   Acetyl-CoA + Butanoyl-CoA <=> 3-Oxohexanoyl-CoA + CoA  (cytosol)
   Genes: WP_046375314.1 or WP_046575058.1 or WP_046578721.1

7. 3-hydroxyacyl-CoA dehydrogenase (3-oxohexanoyl-CoA), EC 1.1.1.35
   3-Oxohexanoyl-CoA + H+ + NADH <=> (S)-3-Hydroxyhexanoyl-CoA + NAD+  (cytosol)
   Genes: WP_046375835.1 or WP_046577372.1

8. 3-hydroxyacyl-CoA dehydrogenase (3-oxohexanoyl-CoA), EC 1.1.1.35
   (S)-3-Hydroxyhexanoyl-CoA + NAD+ => 3-Oxohexanoyl-CoA + H+ + NADH  (cytosol)
   Genes: WP_046375785.1

9. Acetyl-CoA C-acyltransferase (hexanoyl-CoA) (r), EC 2.3.1.9
   Acetyl-CoA + Hexanoyl-CoA (n-C6:0CoA) <=> 3-Oxooctanoyl-CoA + CoA  (cytosol)
   Genes: WP_046375314.1 or WP_046575058.1 or WP_046578721.1

10. 3-hydroxyacyl-CoA dehydrogenase (3-oxooctanoyl-CoA), EC 1.1.1.35
   3-Oxooctanoyl-CoA + H+ + NADH <=> (S)-3-Hydroxyoctanoyl-CoA + NAD+  (cytosol)
   Genes: WP_046375835.1 or WP_046577372.1

11. 3-hydroxyacyl-CoA dehydratase (3-hydroxyoctanoyl-CoA), EC 4.2.1.74
   (S)-3-Hydroxyoctanoyl-CoA <=> H2O + Trans-Oct-2-enoyl-CoA  (cytosol)

12. Acyl-CoA dehydrogenase (octanoyl-CoA), EC 1.3.99.3
   FAD + Octanoyl-CoA (n-C8:0CoA) <=> FADH2 + Trans-Oct-2-enoyl-CoA  (cytosol)
   Genes: WP_046575632.1 or WP_046578517.1

13. 3-hydroxyacyl-CoA dehydrogenase (3-oxooctanoyl-CoA), EC 1.1.1.35
   (S)-3-Hydroxyoctanoyl-CoA + NAD+ => 3-Oxooctanoyl-CoA + H+ + NADH  (cytosol)
   Genes: WP_046375785.1

14. Acetyl-CoA C-acyltransferase (octanoyl-CoA) (r), EC 2.3.1.9
   Acetyl-CoA + Octanoyl-CoA (n-C8:0CoA) <=> 3-Oxodecanoyl-CoA + CoA  (cytosol)
   Genes: WP_046375314.1 or WP_046575058.1 or WP_046578721.1

15. 3-hydroxyacyl-CoA dehydrogenase (3-oxodecanoyl-CoA), EC 1.1.1.35
   3-Oxodecanoyl-CoA + H+ + NADH <=> (S)-3-Hydroxydecanoyl-CoA + NAD+  (cytosol)
   Genes: WP_046375835.1 or WP_046577372.1

16. 3-hydroxyacyl-CoA dehydrogenase (3-oxodecanoyl-CoA), EC 1.1.1.35
   (S)-3-Hydroxydecanoyl-CoA + NAD+ => 3-Oxodecanoyl-CoA + H+ + NADH  (cytosol)
   Genes: WP_046375785.1

17. Acetyl-CoA C-acyltransferase (dodecanoyl-CoA) (r), EC 2.3.1.9
   Acetyl-CoA + Dodecanoyl-CoA (n-C12:0CoA) <=> 3-Oxotetradecanoyl-CoA + CoA  (cytosol)
   Genes: WP_046375314.1 or WP_046575058.1 or WP_046578721.1

18. 3-hydroxyacyl-CoA dehydrogenase (3-oxotetradecanoyl-CoA), EC 1.1.1.35
   3-Oxotetradecanoyl-CoA + H+ + NADH <=> (S)-3-Hydroxytetradecanoyl-CoA + NAD+  (cytosol)
   Genes: WP_046375835.1 or WP_046577372.1

19. 3-hydroxyacyl-CoA dehydrogenase (3-oxotetradecanoyl-CoA), EC 1.1.1.35
   (S)-3-Hydroxytetradecanoyl-CoA + NAD+ => 3-Oxotetradecanoyl-CoA + H+ + NADH  (cytosol)
   Genes: WP_046375785.1

20. Acetyl-CoA C-acyltransferase (tetradecanoyl-CoA) (r), EC 2.3.1.9
   Acetyl-CoA + Tetradecanoyl-CoA (n-C14:0CoA) <=> 3-Oxohexadecanoyl-CoA + CoA  (cytosol)
   Genes: WP_046375314.1 or WP_046575058.1 or WP_046578721.1

21. 3-hydroxyacyl-CoA dehydrogenase (3-oxohexadecanoyl-CoA), EC 1.1.1.35
   3-Oxohexadecanoyl-CoA + H+ + NADH <=> (S)-3-Hydroxyhexadecanoyl-CoA + NAD+  (cytosol)
   Genes: WP_046375835.1 or WP_046577372.1

22. 3-hydroxyacyl-CoA dehydrogenase (3-oxohexadecanoyl-CoA), EC 1.1.1.35
   (S)-3-Hydroxyhexadecanoyl-CoA + NAD+ => 3-Oxohexadecanoyl-CoA + H+ + NADH  (cytosol)
   Genes: WP_046375785.1

23. Acetyl-CoA carboxylase, EC 6.4.1.2
   Acetyl-CoA + ATP + Bicarbonate => ADP + H+ + Malonyl-CoA + Phosphate  (cytosol)
   Genes: (WP_046573657.1 and WP_046573757.1) or (WP_046574571.1 and WP_046577324.1 and WP_046578224.1 and WP_046578226.1)

24. Malonyl-CoA-ACP transacylase, EC 2.3.1.86
   Acyl carrier protein + Malonyl-CoA <=> CoA + Malonyl-[acyl-carrier protein]  (cytosol)
   Genes: WP_046375153.1

25. Beta-ketoacyl-ACP synthase, EC 2.3.1.86
   Acetyl-ACP + H+ + Malonyl-[acyl-carrier protein] => Acyl carrier protein + Acetoacetyl-ACP + CO2  (cytosol)
   Genes: WP_046375191.1 or WP_046375520.1 or WP_046578231.1 or WP_046578680.1 or (WP_046578231.1 and WP_046578680.1)

26. Acetyl-CoA ACP transacylase, EC 2.3.1.86
   Acyl carrier protein + Acetyl-CoA <=> Acetyl-ACP + CoA  (cytosol)
   Genes: WP_046375191.1 or WP_046575333.1 or WP_046578231.1 or WP_046578680.1 or (WP_012929621.1 and WP_046575333.1)

27. Beta-ketoacyl-ACP synthase (2), EC 2.3.1.180
   Acetyl-CoA + H+ + Malonyl-[acyl-carrier protein] => Acetoacetyl-ACP + CO2 + CoA  (cytosol)
   Genes: WP_046375191.1 or WP_046575333.1 or WP_046578231.1 or WP_046578680.1 or (WP_046578231.1 and WP_046578680.1)

28. 3-hydroxy-myristoyl-ACP synthesis
   Dodecanoyl-ACP (n-C12:0ACP) + 2 H+ + Malonyl-[acyl-carrier protein] + NADPH => (R)-3-Hydroxytetradecanoyl-[acyl-carrier protein] + Acyl carrier protein + CO2 + NADP+  (cytosol)
   Genes: (WP_046375359.1 and WP_046578680.1) or (WP_046375605.1 and WP_046578231.1 and WP_046578680.1) or (WP_046376040.1 and WP_046578231.1 and WP_046578680.1) or (WP_046575112.1 and WP_046578231.1 and WP_046578680.1)

29. Malonyl-ACP decarboxylase, EC 4.1.1.87
   H+ + Malonyl-[acyl-carrier protein] => Acetyl-ACP + CO2  (cytosol)
   Genes: WP_046375191.1 or WP_046578231.1 or WP_046578680.1

30. Acyl-CoA dehydrogenase (hexadecanoyl-CoA), EC 1.3.99.3
   FAD + Palmitoyl-CoA (n-C16:0CoA) <=> FADH2 + Trans-Hexadec-2-enoyl-CoA  (cytosol)
   Genes: WP_046575632.1 or WP_046578517.1

31. 3-cis-2-trans-enoyl-CoA isomerase, EC 5.3.3.8
   Hexadecenoyl-CoA (n-C16:1CoA) <=> Trans-Hexadec-2-enoyl-CoA  (cytosol)

32. Acyl-CoA dehydrogenase (butanoyl-CoA), EC 1.3.99.3
   Butanoyl-CoA + FAD <=> Crotonoyl-CoA + FADH2  (cytosol)
   Genes: WP_046575632.1 or WP_046578517.1

33. Acyl-CoA dehydrogenase (hexanoyl-CoA), EC 1.3.99.3
   FAD + Hexanoyl-CoA (n-C6:0CoA) <=> FADH2 + Trans-Hex-2-enoyl-CoA  (cytosol)
   Genes: WP_046575632.1 or WP_046578517.1

34. Acyl-CoA dehydrogenase (dodecanoyl-CoA), EC 1.3.99.3
   Dodecanoyl-CoA (n-C12:0CoA) + FAD => Trans-Dodec-2-enoyl-CoA + FADH2  (cytosol)
   Genes: WP_046575632.1 or WP_046578517.1

35. 3-hydroxyacyl-CoA dehydratase (3-hydroxydodecanoyl-CoA), EC 4.2.1.74
   (S)-3-Hydroxydodecanoyl-CoA <=> Trans-Dodec-2-enoyl-CoA + H2O  (cytosol)

36. Acyl-CoA dehydrogenase (tetradecanoyl-CoA), EC 1.3.99.3
   FAD + Tetradecanoyl-CoA (n-C14:0CoA) <=> FADH2 + Trans-Tetradec-2-enoyl-CoA  (cytosol)
   Genes: WP_046575632.1 or WP_046578517.1

37. 3-cis-2-trans-enoyl-CoA isomerase, EC 5.3.3.8
   Tetradecenoyl-CoA (n-C14:1CoA) <=> Trans-Tetradec-2-enoyl-CoA  (cytosol)

38. Acyl-CoA dehydrogenase (octadecanoyl-CoA)
   FAD + Stearoyl-CoA (n-C18:0CoA) <=> FADH2 + Trans-Octadec-2-enoyl-CoA  (cytosol)
   Genes: WP_046575632.1 or WP_046578517.1

39. 3-hydroxyacyl-CoA dehydratase (3-hydroxyoctadecanoyl-CoA), EC 4.2.1.134
   (S)-3-Hydroxyoctadecanoyl-CoA <=> H2O + Trans-Octadec-2-enoyl-CoA  (cytosol)
   Genes: WP_046575388.1

40. 3-hydroxyacyl-CoA dehydrogenase (3-oxooctadecanoyl-CoA), peroxisomal, EC 1.1.1.35
   3-Oxooctadecanoyl-CoA + H+ + NADH <=> (S)-3-Hydroxyoctadecanoyl-CoA + NAD+  (cytosol)
   Genes: WP_046375835.1

41. Acetyl-CoA C-acyltransferase (decanoyl-CoA) (r), EC 2.3.1.9
   3-Oxododecanoyl-CoA + CoA => Acetyl-CoA + Decanoyl-CoA (n-C10:0CoA)  (cytosol)
   Genes: WP_046375314.1 or WP_046575058.1 or WP_046578721.1

42. Acyl-CoA dehydrogenase (decanoyl-CoA), EC 1.3.99.3
   Decanoyl-CoA (n-C10:0CoA) + FAD <=> Trans-Dec-2-enoyl-CoA + FADH2  (cytosol)
   Genes: WP_046575632.1 or WP_046578517.1

43. CDP-Diacylglycerol pyrophostatase (Ecoli)
   H2O + 0.02 CDPdiacylglycerol (E coli) => CMP + 2 H+ + 0.02 Phosphatidate (E.coli)  (cytosol)

44. CDP-Diacylglycerol synthetase (Ecoli)
   CTP + H+ + 0.02 Phosphatidate (E.coli) <=> Diphosphate + 0.02 CDPdiacylglycerol (E coli)  (cytosol)
   Genes: WP_046573652.1

45. 3-hydroxyacyl-CoA dehydrogenase (3-oxododecanoyl-CoA), EC 1.1.1.35
   3-Oxododecanoyl-CoA + H+ + NADH <=> (S)-3-Hydroxydodecanoyl-CoA + NAD+  (cytosol)
   Genes: WP_046375835.1 or WP_046577372.1

46. 3-hydroxyacyl-CoA dehydrogenase (3-oxododecanoyl-CoA), EC 1.1.1.35
   (S)-3-Hydroxydodecanoyl-CoA + NAD+ => 3-Oxododecanoyl-CoA + H+ + NADH  (cytosol)
   Genes: WP_046375785.1